EMBL GEMs Komagataeibacter xylinus E25: Pyruvate metabolism
Organism: Komagataeibacter xylinus E25
12 reactions and 13 genes.
The model file names no subsystems; reactions are grouped by the subsystem or pathway that their identifiers have in BiGG, VMH, KEGG or MetaCyc, so a group may be only a fragment of its pathway.

1. Acetate kinase, EC 2.7.2.15
   Acetate + ATP <-> Acetyl phosphate + ADP  (cytosol)
   Genes: WP_025437108.1

2. Phosphotransacetylase, EC 2.3.1.8
   Acetyl-CoA + Phosphate <-> Acetyl phosphate + CoA  (cytosol)
   Genes: WP_025437557.1

3. Acetyl-CoA synthetase, EC 6.2.1.1
   Acetate + ATP + CoA -> Acetyl-CoA + AMP + Diphosphate  (cytosol)
   Genes: WP_025438359.1 or WP_025438520.1

4. Succinyl-CoA:acetate CoA transferase, EC 2.8.3.18
   Acetate + Succinyl-CoA <-> Acetyl-CoA + Succinate  (cytosol)
   Genes: WP_025438701.1

5. Aldose reductase (acetol)
   Acetol + H+ + NADPH -> (S)-Propane-1,2-diol + NADP+  (cytosol)

6. (S)-Malate:(acceptor) oxidoreductase, EC 1.1.5.4
   FAD + L-Malate -> FADH2 + Oxaloacetate  (cytosol)
   Genes: WP_025437558.1

7. Oxaloacetate decarboxylase, EC 4.1.1.3
   H+ + Oxaloacetate -> CO2 + Pyruvate  (cytosol)
   Genes: WP_025437435.1

8. D-lactate dehydrogenase, EC 1.1.1.28
   D-Lactate + NAD+ <-> H+ + NADH + Pyruvate  (cytosol)
   Genes: WP_051459931.1 or WP_081749451.1

9. Pyruvate Oxidase (2)
   H+ + H2O + 1.5 O2 + Phosphate + Pyruvate -> Acetyl phosphate + CO2 + 2 Hydrogen peroxide  (cytosol)
   Genes: WP_025440067.1

10. D-Lactaldehyde NAD+ oxidoreductase (glutathione-formylating)
   Reduced glutathione + D-Lactaldehyde + NAD+ <-> H+ + (R)-S-Lactoylglutathione + NADH  (cytosol)
   Genes: WP_025440047.1

11. Alcohol dehydrogenase  reverse rxn  acetaldehyde   ethanol, EC 1.1.1.71
   Acetaldehyde + H+ + NADH -> Ethanol + NAD+  (cytosol)
   Genes: WP_025438767.1

12. Alcohol dehydrogenase (ethanol), EC 1.1.1.71
   Ethanol + NAD+ <-> Acetaldehyde + H+ + NADH  (cytosol)
   Genes: WP_025438690.1 or WP_025438767.1 or WP_025440047.1

Genes: WP_025437108.1, WP_025438359.1, WP_025438520.1, WP_025438767.1, WP_025438690.1, WP_025440047.1, WP_025437558.1, WP_051459931.1, WP_081749451.1, WP_025437435.1, WP_025440067.1, WP_025437557.1, WP_025438701.1